Organism: Cardamine hirsuta
Source: MapMan bin assignment (PLAZA 5.0)

Genes assigned to this bin (1):
- CARHR271850

MapMan bin: RNA processing > RNA 3'-end processing > mRNA polyadenylation > Cleavage and Polyadenylation Specificity Factor (CPSF) complex > component Fip1
Identifier: 16.3.1.2.6
Parent bin: RNA processing > RNA 3'-end processing > mRNA polyadenylation > Cleavage and Polyadenylation Specificity Factor (CPSF) complex
